Migut.B01581 targets
Mimulus guttatus, PlantRegMap

Method: promoter motif matches that lie in conserved elements or pass the FunTFBS conservation filter

Targets with a functional binding site (FunTFBS) (8):
Migut.J00265, Migut.J00266, Migut.N00009, Migut.G00627, Migut.F01933, Migut.N01776, Migut.K01061, Migut.D00638

Targets with a motif in a conserved element (70):
Migut.A00086, Migut.A00783, Migut.A01060, Migut.B00175, Migut.B00347, Migut.B00521, Migut.B01597, Migut.C00777, Migut.C00814, Migut.D00248, Migut.D01074, Migut.D01391, Migut.D02362, Migut.E01275, Migut.E01324, Migut.E01381, Migut.F00250, Migut.F00435, Migut.F00528, Migut.F00779, Migut.F00823, Migut.F01053, Migut.F01162, Migut.F01238, Migut.F01240,
Migut.F01276, Migut.G00019, Migut.G00131, Migut.G00140, Migut.G00402, Migut.H00112, Migut.H00370, Migut.H00410, Migut.H00633, Migut.H00722, Migut.H01096, Migut.H01579, Migut.I00063, Migut.I00121, Migut.I00218, Migut.J00263, Migut.J00334, Migut.J00376, Migut.J00536, Migut.J00806, Migut.J00974, Migut.K00057, Migut.K00608, Migut.K01185, Migut.K01200,
Migut.L00521, Migut.L01380, Migut.L01452, Migut.L01743, Migut.L01916, Migut.M00023, Migut.M00192, Migut.M00246, Migut.M00533, Migut.M00759, Migut.M00776, Migut.M01300, Migut.M01329, Migut.N01276, Migut.N01493, Migut.N02089, Migut.N02453, Migut.N02679, Migut.N03042, Migut.N03272
